Organism: Tarenaya hassleriana
Source: MapMan bin assignment (PLAZA 5.0)

Genes assigned to this bin (16):
THA.LOC104815116, THA.LOC104815658, THA.LOC104808556, THA.LOC104806798, THA.LOC104826478, THA.LOC104817558, THA.LOC104819337, THA.LOC104800029, THA.LOC104817145, THA.LOC104819501, THA.LOC104811287, THA.LOC104810336, THA.LOC104818431, THA.LOC104803040, THA.LOC104804409, THA.LOC104824489

MapMan bin: Cell wall organisation > cell wall proteins > hydroxyproline-rich glycoprotein activities > arabinogalactan-protein activities > Xylogen-type arabinogalactan protein (XYP/XYLP)
Identifier: 21.4.1.1.4
Parent bin: Cell wall organisation > cell wall proteins > hydroxyproline-rich glycoprotein activities > arabinogalactan-protein activities
